MapMan bin: RNA processing > organelle machinery > post-transcriptional gene expression regulation > plastidial mRNA chaperone (RLSB/BSF)
Species: Coffea canephora
Database: MapMan bin assignment (PLAZA 5.0)
Identifier: 16.11.5.1
Parent bin: RNA processing > organelle machinery > post-transcriptional gene expression regulation

Genes assigned to this bin (1):
- Cc10_g06490
